# Ether lipid metabolism - Methylibium petroleiphilum
KEGG pathway mpt00565
Organism: Methylibium petroleiphilum (Prokaryotes > Bacteria > Betaproteobacteria > Methylibium)
Derived from the reference map by orthology, which does not show that the pathway is active here.
Class: Metabolism > Lipid metabolism

Reactions:
O-1-Alk-1-enyl-2-acyl-sn-glycero-3-phosphoethanolamine => 1-(1-Alkenyl)-sn-glycero-3-phosphoethanolamine. O-1-Alk-1-enyl-2-acyl-sn-glycero-3-phosphoethanolamine + H2O <=> 1-(1-Alkenyl)-sn-glycero-3-phosphoethanolamine + Carboxylate (R07379, EC 3.1.1.4). Catalysed by phospholipase A1/A2: Mpe_A3505.
1-Radyl-2-acyl-sn-glycero-3-phosphocholine => 1-Organyl-2-lyso-sn-glycero-3-phosphocholine. 1-Radyl-2-acyl-sn-glycero-3-phosphocholine + H2O <=> 1-Organyl-2-lyso-sn-glycero-3-phosphocholine + Carboxylate (R07387, EC 3.1.1.4). Catalysed by phospholipase A1/A2: Mpe_A3505.
